Cellular respiration > tricarboxylic acid cycle > isocitrate dehydrogenase heterodimer
Asparagus officinalis, MapMan bin assignment (PLAZA 5.0)

Identifier: 2.3.3
Parent bin: Cellular respiration > tricarboxylic acid cycle
Child terms with annotated genes: Cellular respiration > tricarboxylic acid cycle > isocitrate dehydrogenase heterodimer > catalytic component (2)

Cellular respiration > tricarboxylic acid cycle > isocitrate dehydrogenase heterodimer > catalytic component (2):
evm.TU.AsparagusV1_02.658.V1.1, evm.TU.AsparagusV1_09.640.V1.1
